Fatty acid biosynthesis in Micromonospora matsumotoense

Class: Lipid metabolism. Proteins placed by automatic annotation (unreviewed entries).

Member: beta-ketoacyl-[acyl-carrier-protein] synthase III (EC 2.3.1.180). Genes: fabH (GA0070216_101553, A0A1C4UJV2), fabH (GA0070216_13716, A0A1C5AXD3)
  malonyl-[ACP] + acetyl-CoA + H(+) = 3-oxobutanoyl-[ACP] + CO2 + CoA [RHEA:12080]
Member: beta-ketoacyl-[acyl-carrier-protein] synthase I (EC 2.3.1.41); beta-ketoacyl-[acyl-carrier-protein] synthase II (EC 2.3.1.179). Genes: GA0070216_101555 (A0A1C4UK10), GA0070216_104157 (A0A1C4X5Q7)
  a fatty acyl-[ACP] + malonyl-[ACP] + H(+) = a 3-oxoacyl-[ACP] + holo-[ACP] + CO2 [RHEA:22836]
  (9Z)-hexadecenoyl-[ACP] + malonyl-[ACP] + H(+) = 3-oxo-(11Z)-octadecenoyl-[ACP] + holo-[ACP] + CO2 [RHEA:55040]
Other members. Genes: acpP (GA0070216_101554, A0A1C4UJV0), GA0070216_11328 (A0A1C5A303)
